Fatty acid degradation - Pseudodesulfovibrio methanolicus
KEGG pathway pmen00071
Organism: Pseudodesulfovibrio methanolicus (Prokaryotes > Bacteria > Thermodesulfobacteriota > Pseudodesulfovibrio)
Projected from a reference pathway through KEGG orthologs, so not all of it need apply to this organism.
Only part of this genome's gene assignments is listed here.
Class: Metabolism > Lipid metabolism

Reactions
  Aldehyde <=> Fatty acid. Aldehyde + NAD+ + H2O <=> Fatty acid + NADH + H+ (R00631, EC 1.2.1.3). Catalysed by aldehyde dehydrogenase (NAD+): V8V93_11475.
